chorismate biosynthesis I

Organism: Zostera marina
Source: ZmarinaCyc enzyme list, placed on PMN pathways by enzyme name (computationally predicted pathway/genome database)

Identifier: ARO-PWY
Synonyms: aromatic amino acid biosynthesis; shikimate pathway
Pathway class: Chorismate Biosynthesis
Sub-pathways: chorismate biosynthesis from 3-dehydroquinate; 3-dehydroquinate biosynthesis I
Linked pathways: D-erythrose 4-phosphate -> pentose phosphate pathway (non-oxidative branch)
Evidence in the reference record: computational

Summary (from the reference record of this pathway):
Chorismate is an important intermediate that leads to the biosyntrhesis of several essential metabolites, including the aromatic amino acids L-phenylalanine, L-tyrosine and L-tryptophan, vitamins E and K, ubiquinone and certain siderophores [PMID 4200844, 2279393]. In this pathway, which is often referred to as the shikimate pathway, chorismate is synthesized from the central metabolite D-erythrose 4-phosphate. The pathway is found in prokaryotes (mostly bacteria) and several eukaryotes, including ascomycete fungi, apicomplexans, plants and algae [PMID 16963634]. The presence of the pathway in many parasites and pathogens, but not in metazoa, makes it a prime drug target [PMID 17348836]. The broad-spectrum systemic herbicide glyphosate, which is used to kill weeds (known best under the tradename Roundup) is an inhibitor of the enzyme 5-enolpyruvylshikimate-3-phosphate synthase (EC 2.5.1.19), which catalyzes a reaction in the pathway (the condensation of shikimate 3-phosphate and phosphoenolpyruvate to form 5-enolpyruvoyl-shikimate 3-phosphate). The organization and structure of the shikimate pathway enzymes varies between taxonomic groups [PMID 2824247], with a differential distribution of fused genes. In most prokaryotes the seven shikimate pathway enzymes are encoded as separate polypeptides. The plant enzymes (which are nucleus encoded, but assumed to function within the plastid) are also encoded as separate polypeptides, with the exception of AroD and AroE that have fused to a single bifunctional polypeptide. In contrast, all fungi, as well as the apicomplexan Toxoplasma gondii, possess a pentafunctional supergene which includes conserved domains homologous to the genes (in fusion order) AroB, AroA, AroL/K, AroD, and AroE [PMID 2825635, 14711585]. In Escherichia coli, the first reaction in the pathway is catalyzed by three separate enzymes, each of which is subject to feedback inhibition by one of the three amino acids that are synthesized from chorismate - L-phenylalanine, L-tyrosine and L-tryptophan. The enzyme subject to regulation by tryptophan (encoded by aroH) cannot be inhibited more than 60 percent, ensuring that sufficient enzymatic activity is present to permit synthesis of the other four metabolites synthesized from chorismate even in the presence of all three amino acids.

Reaction steps:
[3-dehydroquinate biosynthesis I]
1. phosphoenolpyruvate + D-erythrose 4-phosphate + H2O => 3-deoxy-D-arabino-heptulosonate 7-phosphate + phosphate (EC 2.5.1.54; DAHPSYN-RXN)
   enzyme: 3-deoxy-7-phosphoheptulonate synthase, encoded by Zosma01g09120, Zosma06g16950, Zosma01g03130
2. 3-deoxy-D-arabino-heptulosonate 7-phosphate => 3-dehydroquinate + phosphate (EC 4.2.3.4; 3-DEHYDROQUINATE-SYNTHASE-RXN)
   enzyme: 3-dehydroquinate synthase, encoded by Zosma01g34010
[chorismate biosynthesis from 3-dehydroquinate]
3. 3-dehydroquinate => H2O + 3-dehydroshikimate (EC 4.2.1.10; 3-DEHYDROQUINATE-DEHYDRATASE-RXN)
   enzyme: 3-dehydroquinate dehydratase, encoded by Zosma07g02730
4. H+ + 3-dehydroshikimate + NADPH => shikimate + NADP+ (EC 1.1.1.25; SHIKIMATE-5-DEHYDROGENASE-RXN)
   enzyme: shikimate dehydrogenase, encoded by Zosma05g26210
5. shikimate + ATP => H+ + shikimate 3-phosphate + ADP (EC 2.7.1.71; SHIKIMATE-KINASE-RXN)
   enzyme: shikimate kinase, encoded by Zosma04g19740
6. shikimate 3-phosphate + phosphoenolpyruvate => 5-enolpyruvoyl-shikimate 3-phosphate + phosphate (EC 2.5.1.19; 2.5.1.19-RXN)
   enzyme: 3-phosphoshikimate 1-carboxyvinyltransferase, encoded by Zosma03g31460
7. 5-enolpyruvoyl-shikimate 3-phosphate => phosphate + chorismate (EC 4.2.3.5; CHORISMATE-SYNTHASE-RXN)
   enzyme: chorismate synthase, encoded by Zosma07g02080, Zosma03g06380

Genes (10): Zosma01g09120, Zosma06g16950, Zosma01g03130, Zosma01g34010, Zosma07g02730, Zosma05g26210, Zosma04g19740, Zosma03g31460, Zosma07g02080, Zosma03g06380
